Oxidative phosphorylation in Paraburkholderia largidicola

Class: Energy metabolism. Proteins placed by automatic annotation (unreviewed entries).

Member: cytochrome-c oxidase (EC 7.1.1.9). Genes: ctaD (PPGU16_03100, A0A7I8BFN3), PPGU16_79020 (A0A7I8C2G9)
  4 Fe(II)-[cytochrome c] + O2 + 8 H(+)(in) = 4 Fe(III)-[cytochrome c] + 2 H2O + 4 H(+)(out) [RHEA:11436]
